Molybdopterin biosynthesis in Blastomonas RAC04

Genome GCF_001713435.1 (Alphaproteobacteria); 10 of 12 orthologous groups present.

- ModA, ABC-type molybdate transport system, periplasmic component (COG0725): BSY18_RS01555 (WP_236823427.1, 266 aa)
- ModB, ABC-type molybdate transport system, permease component (COG4149): BSY18_RS01560 (WP_069049434.1, 221 aa)
- MoaA, GTP 3',8-cyclase MoaA (COG2896; EC 4.1.99.22): BSY18_RS07170 (WP_069050132.1, 336 aa)
- MoaC, Molybdenum cofactor biosynthesis enzyme MoaC (COG0315; EC 4.6.1.17): BSY18_RS03900 (WP_069049713.1, 156 aa)
- MoaE, Molybdopterin synthase catalytic subunit MoaE (COG0314; EC 2.8.1.12): BSY18_RS07160 (WP_069050130.1, 153 aa)
- MoaD, Molybdopterin synthase sulfur carrier subunit MoaD (COG1977; EC 2.8.1.12): BSY18_RS07165 (WP_069050131.1, 82 aa)
- MobA, Molybdopterin-guanine dinucleotide biosynthesis protein A (COG0746; EC 2.7.7.77): BSY18_RS15995 (WP_083231509.1, 204 aa)
- ThiF, Molybdopterin biosynthesis adenylyltransferase (COG0476; EC 2.7.7.80): BSY18_RS17140 (WP_069051997.1, 256 aa)
- MoeA, Molybdopterin Mo-transferase (COG0303; EC 2.10.1.1): BSY18_RS03895 (WP_069049712.1, 400 aa)
- MoaB, Molybdopterin adenylyltransferase MoaB/MogA (COG0521; EC 2.7.7.75): BSY18_RS05720 (WP_054132933.1, 175 aa)
Not found in this genome: ModC (COG4148), MobB (COG1763)
